MapMan bin: Protein biosynthesis > organelle machinery > mitochondrial ribosome > large ribosomal subunit proteome > component mtRPL1
Species: Utricularia gibba
Database: MapMan bin assignment (PLAZA 5.0)
Identifier: 17.7.1.1.1
Parent bin: Protein biosynthesis > organelle machinery > mitochondrial ribosome > large ribosomal subunit proteome

Genes assigned to this bin (1):
- unitig_27.g25146
